Organism: Candidatus [Bacteroides] periocalifornicus. Proteins placed by automatic annotation (unreviewed entries).

Sub-pathway: GMP from XMP (L-Gln route)
Step 1 of 1: GMP synthase (glutamine-hydrolyzing) (EC 6.3.5.2). Genes: guaA (AL399_06780, A0A0Q4B692)
  XMP + L-glutamine + ATP + H2O = GMP + L-glutamate + AMP + diphosphate + 2 H(+) [RHEA:11680]

Pathway: GMP biosynthesis (purine metabolism) in Candidatus [Bacteroides] periocalifornicus.
